EMBL GEMs Gordonia soli NBRC 108243: Transport, Outer Membrane Porin
Organism: Gordonia soli NBRC 108243
34 reactions and 1 gene.
The model file names no subsystems; reactions are grouped by the subsystem or pathway that their identifiers have in BiGG, VMH, KEGG or MetaCyc, so a group may be only a fragment of its pathway.

1. 3 hydroxyphenylacetic acid transport via diffusion extracellular to periplasm (3hoxpactex)
   3 Hydroxyphenylacetic acid [extracellular space] <=> 3 Hydroxyphenylacetic acid [periplasm]
   Genes: WP_007617179.1

2. LalaDgluMdapDala (pentapeptide) transport via diffusion (extracellular to periplasm) (4PEPTtex)
   L-alanine-D-glutamate-meso-2,6-diaminoheptanedioate-D-alanine [extracellular space] <=> L-alanine-D-glutamate-meso-2,6-diaminoheptanedioate-D-alanine [periplasm]

3. 4-aminobutyrate transport via diffusion (extracellular to periplasm) (ABUTtex)
   4-Aminobutanoate [extracellular space] <=> 4-Aminobutanoate [periplasm]

4. Alpha-ketoglutarate transport via diffusion (extracellular to periplasm) (AKGtex)
   2-Oxoglutarate [extracellular space] <=> 2-Oxoglutarate [periplasm]

5. Allantoin transport via diffusion (extracellular to periplasm) (ALLTNtex)
   Allantoin [extracellular space] <=> Allantoin [periplasm]

6. L-arginine transport via diffusion (extracellular to periplasm) (ARGtex)
   L-Arginine [extracellular space] <=> L-Arginine [periplasm]

7. Butanesulfonate transport via diffusion (extracellular to periplasm) (BUTSO3tex)
   Butanesulfonate [extracellular space] <=> Butanesulfonate [periplasm]

8. Cadmium (Cd+2) transport via diffusion (extracellular to periplasm) (CD2tex)
   Cadmium [extracellular space] <=> Cadmium [periplasm]

9. Choline transport via diffusion (extracellular to periplasm) (CHLtex)
   Choline [extracellular space] <=> Choline [periplasm]

10. Citrate transport via diffusion (extracellular to periplasm) (CITtex)
   Citrate [extracellular space] <=> Citrate [periplasm]

11. Chloride (Cl-1) transport via diffusion (extracellular to periplasm) (CLtex)
   Chloride [extracellular space] <=> Chloride [periplasm]

12. Cobalt (Co+2) transport via diffusion (extracellular to periplasm) (COBALT2tex)
   Co2+ [extracellular space] <=> Co2+ [periplasm]

13. L-carnitine transport via diffusion (extracellular to periplasm) (CRNtex)
   L-Carnitine [extracellular space] <=> L-Carnitine [periplasm]

14. D-arabinose transport via diffusion (extracellular to periplasm) (DARBtex)
   D Arabinose [extracellular space] <=> D Arabinose [periplasm]
   Genes: WP_007617179.1

15. Decanoate transport via diffusion (extracellular to periplasm) (DCAtex)
   Decanoate (n-C10:0) [extracellular space] <=> Decanoate (n-C10:0) [periplasm]

16. Ethanesulfonate transport via diffusion (extracellular to periplasm) (ETHSO3tex)
   Ethanesulfonate [extracellular space] <=> Ethanesulfonate [periplasm]

17. Iron (II) transport via diffusion (extracellular to periplasm) (FE2tex)
   Fe2+ [extracellular space] <=> Fe2+ [periplasm]

18. Formamide transport via diffusion extracellular to periplasm (FOAMtex)
   Formamide [extracellular space] <=> Formamide [periplasm]

19. D-fructose transport via diffusion (extracellular to periplasm) (FRUtex)
   D-Fructose [extracellular space] <=> D-Fructose [periplasm]

20. Glucose transport via diffusion (extracellular to periplasm) (GLCtex)
   D-Glucose [extracellular space] <=> D-Glucose [periplasm]

21. Glycine betaine transport via diffusion (extracellular to periplasm) (GLYBtex)
   Glycine betaine [extracellular space] <=> Glycine betaine [periplasm]

22. H2O transport via diffusion (extracellular to periplasm) (H2Otex)
   H2O [extracellular space] <=> H2O [periplasm]
   Genes: none (spontaneous)

23. L-histidine transport via diffusion (extracellular to periplasm) (HIStex)
   L-Histidine [extracellular space] <=> L-Histidine [periplasm]

24. Inositol transport via diffusion (extracellular to periplasm) (INSTtex)
   Myo-Inositol [extracellular space] <=> Myo-Inositol [periplasm]

25. Isethionate transport via diffusion (extracellular to periplasm) (ISETACtex)
   Isethionic acid [extracellular space] <=> Isethionic acid [periplasm]

26. Ammonia transport via diffusion (extracellular to periplasm) (NH4tex)
   Ammonium [extracellular space] <=> Ammonium [periplasm]
   Genes: none (spontaneous)

27. Nickel transport via diffusion (extracellular to periplasm) (NI2tex)
   Nickel [extracellular space] <=> Nickel [periplasm]

28. Octanoate transport via diffusion (extracellular to periplasm) (OCTAtex)
   Octanoate (n-C8:0) [extracellular space] <=> Octanoate (n-C8:0) [periplasm]

29. Propionate transport via diffusion (PPAtex)
   Propionate (n-C3:0) [extracellular space] <=> Propionate (n-C3:0) [periplasm]

30. Putrescine transport via diffusion (extracellular to periplasm) (PTRCtex)
   Putrescine [extracellular space] <=> Putrescine [periplasm]

31. Ribose transport via diffusion (extracellular to periplasm) (RIBtex)
   D-Ribose [extracellular space] <=> D-Ribose [periplasm]

32. Shikimate transport via diffusion (extracellular to periplasm) (SKMtex)
   Shikimate [extracellular space] <=> Shikimate [periplasm]

33. Uracil transport via diffusion (extracellular to periplasm) (URAtex)
   Uracil [extracellular space] <=> Uracil [periplasm]

34. Zinc (Zn+2) transport via diffusion (extracellular to periplasm) (Zn2tex)
   Zinc [extracellular space] <=> Zinc [periplasm]